A KEGG organism pathway
Organism: Leeuwenhoekiella palythoae (Prokaryotes > Bacteria > Bacteroidota > Leeuwenhoekiella)
The steps and any description are KEGG's general ones. This genome's genes are matched to them by orthology.
Only part of this genome's gene assignments is listed here.

Reaction sequence 1
1) Pimeloyl-[acyl-carrier protein] => 8-Amino-7-oxononanoate. Pimeloyl-[acyl-carrier protein] + L-Alanine <=> 8-Amino-7-oxononanoate + Acyl-carrier protein + CO2 (R10124, EC 2.3.1.47). Catalysed by 8-amino-7-oxononanoate synthase: LDL79_08090.
2) New starting compound: Pimeloyl-CoA => 8-Amino-7-oxononanoate. Pimeloyl-CoA + L-Alanine <=> 8-Amino-7-oxononanoate + CoA + CO2 (R03210, EC 2.3.1.47). Catalysed by 8-amino-7-oxononanoate synthase: LDL79_08090.
3) 8-Amino-7-oxononanoate => 7,8-Diaminononanoate. S-Adenosyl-L-methionine + 8-Amino-7-oxononanoate <=> S-Adenosyl-4-methylthio-2-oxobutanoate + 7,8-Diaminononanoate (R03231, EC 2.6.1.62). Catalysed by adenosylmethionine---8-amino-7-oxononanoate aminotransferase: bioA (LDL79_08100).
4) 7,8-Diaminononanoate => Dethiobiotin. ATP + 7,8-Diaminononanoate + CO2 <=> ADP + Orthophosphate + Dethiobiotin (R03182, EC 6.3.3.3). Catalysed by dethiobiotin synthetase: bioD (LDL79_08095).
5) Dethiobiotin => Biotin. Dethiobiotin + Sulfur donor + 2 S-Adenosyl-L-methionine + 2 e- + 2 H+ <=> Biotin + 2 L-Methionine + 2 5'-Deoxyadenosine (R01078, EC 2.8.1.6). Catalysed by biotin synthase: bioB (LDL79_08115).

Reaction sequence 2 (genes listed for only part of it)
1) Malonyl-[acyl-carrier protein] => Malonyl-[acp] methyl ester. Reaction R09543.
2) Malonyl-[acp] methyl ester => 3-Ketoglutaryl-[acp] methyl ester. Malonyl-[acp] methyl ester + Malonyl-[acyl-carrier protein] <=> 3-Ketoglutaryl-[acp] methyl ester + CO2 + Acyl-carrier protein (R10115, EC 2.3.1.179, 2.3.1.41). Catalysed by 3-oxoacyl-[acyl-carrier-protein] synthase I: LDL79_15940; 3-oxoacyl-[acyl-carrier-protein] synthase II: fabF (LDL79_07490).
3) 3-Ketoglutaryl-[acp] methyl ester => 3-Hydroxyglutaryl-[acp] methyl ester. 3-Ketoglutaryl-[acp] methyl ester + NADPH + H+ <=> 3-Hydroxyglutaryl-[acp] methyl ester + NADP+ (R10116, EC 1.1.1.100). Catalysed by 3-oxoacyl-[acyl-carrier protein] reductase: LDL79_09545, fabG (LDL79_16260).
4) 3-Hydroxyglutaryl-[acp] methyl ester => Enoylglutaryl-[acp] methyl ester. 3-Hydroxyglutaryl-[acp] methyl ester <=> Enoylglutaryl-[acp] methyl ester + H2O (R10117, EC 4.2.1.59). Catalysed by 3-hydroxyacyl-[acyl-carrier-protein] dehydratase: LDL79_15935.
5) Enoylglutaryl-[acp] methyl ester => Glutaryl-[acp] methyl ester. Enoylglutaryl-[acp] methyl ester + NADPH + H+ <=> Glutaryl-[acp] methyl ester + NADP+ (R10118, EC 1.3.1.10). Catalysed by enoyl-[acyl-carrier protein] reductase I: LDL79_17090.
6) Glutaryl-[acp] methyl ester => 3-Ketopimeloyl-[acp] methyl ester. Glutaryl-[acp] methyl ester + Malonyl-[acyl-carrier protein] <=> 3-Ketopimeloyl-[acp] methyl ester + CO2 + Acyl-carrier protein (R10119, EC 2.3.1.179, 2.3.1.41). Catalysed by 3-oxoacyl-[acyl-carrier-protein] synthase I: LDL79_15940; 3-oxoacyl-[acyl-carrier-protein] synthase II: fabF.
7) 3-Ketopimeloyl-[acp] methyl ester => 3-Hydroxypimeloyl-[acp] methyl ester. 3-Ketopimeloyl-[acp] methyl ester + NADPH + H+ <=> 3-Hydroxypimeloyl-[acp] methyl ester + NADP+ (R10120, EC 1.1.1.100). Catalysed by 3-oxoacyl-[acyl-carrier protein] reductase: LDL79_09545, fabG.
8) 3-Hydroxypimeloyl-[acp] methyl ester => Enoylpimeloyl-[acp] methyl ester. 3-Hydroxypimeloyl-[acp] methyl ester <=> Enoylpimeloyl-[acp] methyl ester + H2O (R10121, EC 4.2.1.59). Catalysed by 3-hydroxyacyl-[acyl-carrier-protein] dehydratase: LDL79_15935.
9) Enoylpimeloyl-[acp] methyl ester => Pimeloyl-[acyl-carrier protein] methyl ester. Enoylpimeloyl-[acp] methyl ester + NADPH + H+ <=> Pimeloyl-[acyl-carrier protein] methyl ester + NADP+ (R10122, EC 1.3.1.10). Catalysed by enoyl-[acyl-carrier protein] reductase I: LDL79_17090.
10) Pimeloyl-[acyl-carrier protein] methyl ester => Pimeloyl-[acyl-carrier protein]. Reaction R09725.

Further reactions
  8-Amino-7-(carboxyamino)nonanoate => Dethiobiotin. 8-Amino-7-(carboxyamino)nonanoate + ATP <=> Dethiobiotin + ADP + Orthophosphate (R12934, EC 6.3.3.3). Catalysed by dethiobiotin synthetase: bioD.
  Biotin => Biotinyl-5'-AMP. ATP + Biotin <=> Diphosphate + Biotinyl-5'-AMP (R01074, EC 6.3.4.15). Catalysed by BirA family transcriptional regulator, biotin operon repressor / biotin---[acetyl-CoA-carboxylase] ligase: LDL79_04290.
  Biotinyl-5'-AMP => Holo-[carboxylase]. Biotinyl-5'-AMP + Apo-[carboxylase] <=> AMP + Holo-[carboxylase] (R05145, EC 6.3.4.15). Catalysed by BirA family transcriptional regulator, biotin operon repressor / biotin---[acetyl-CoA-carboxylase] ligase: LDL79_04290.

The pathway described above: Biotin metabolism - Leeuwenhoekiella palythoae
KEGG pathway lpal00780
Class: Metabolism > Metabolism of cofactors and vitamins

Biotin (vitamin H or vitamin B7) is the essential cofactor of biotin-dependent carboxylases, such as pyruvate carboxylase and acetyl-CoA carboxylase. Mammals cannot synthesize biotin, while in bacteria, fungi, and plants it is synthesized from pimelate thioester through different pathways. In E. coli and many organisms, pimelate thioester is derived from malonyl-ACP. The pathway starts with the methylation to malonyl-ACP methyl ester, followed by the fatty acid chain elongation cycle to form pimeloyl-ACP methyl ester, which is then demethylated to form pimeloyl-ACP. Pimeloyl-ACP is converted to biotin through the final four steps in the biotin bicyclic ring assembly, which are conserved among biotin-producing organisms. In B. subtilis, biotin is derived from pimeloyl-ACP formed by oxidative cleavage of long-chain acyl-ACPs. Some bacteria synthesize biotin from pimeloyl-CoA derived from pimelate. Biotin is covalently attached to biotin-dependent carboxylase by biotin protein ligase, also known as holocarboxylase synthase in mammals, to form an active holocarboxylase. After degradation of the biotinylated carboxylase into biocytin, it is further degraded by biotinidase to release free biotin, which is recycled in holocarboxylase synthesis. Biotin is catabolized by beta-oxidation of the valeric acid side chain or oxidation of sulfur in the heterocyclic ring.

Modules complete in this genome
  Biotin biosynthesis, pimeloyl-ACP/CoA => biotin (M00123)
